One subsystem of AGORA2 Actinomyces oris T14V, a genome-scale metabolic model of Actinomyces oris T14V, version 2.01: 8 reactions and 6 genes.

reaction | equation | compartment | EC | gene rule | PMID
anthranilate synthase | chorismate + L-glutamine => anthranilate + L-glutamate + proton + Pyruvate | cytosol | 4.1.3.27 | Actinomyces_oris_T14V__.RAST.CDS.2572 and Actinomyces_oris_T14V__.RAST.CDS.2571 | -
anthranilate phosphoribosyltransferase | anthranilate + 5-Phospho-alpha-D-ribose 1-diphosphate => Diphosphate + N-(5-Phospho-D-ribosyl)anthranilate | cytosol | 2.4.2.18 | Actinomyces_oris_T14V__.RAST.CDS.2573 | -
phosphoribosylanthranilate isomerase | N-(5-Phospho-D-ribosyl)anthranilate <=> 1-(2-Carboxyphenylamino)-1-deoxy-D-ribulose 5-phosphate | cytosol | 5.3.1.24 | - | -
indole-3-glycerol-phosphate synthase | 1-(2-Carboxyphenylamino)-1-deoxy-D-ribulose 5-phosphate + proton => C-(3-Indolyl)-glycerol 3-phosphate + Carbon dioxide + Water | cytosol | 4.1.1.48 | Actinomyces_oris_T14V__.RAST.CDS.2423 | -
tryptophan synthase (indoleglycerol phosphate) | C-(3-Indolyl)-glycerol 3-phosphate + L-serine => Glyceraldehyde 3-phosphate + Water + L-tryptophan | cytosol | 4.2.1.20 | Actinomyces_oris_T14V__.RAST.CDS.2574 and Actinomyces_oris_T14V__.RAST.CDS.2575 | -
(1S,2R)-1-C-(indol-3-yl)glycerol 3-phosphate | C-(3-Indolyl)-glycerol 3-phosphate <=> Glyceraldehyde 3-phosphate + Indole | cytosol | 4.2.1.20 | Actinomyces_oris_T14V__.RAST.CDS.2574 and Actinomyces_oris_T14V__.RAST.CDS.2575 | -
tryptophan synthase (indole) | Indole + L-serine => Water + L-tryptophan | cytosol | 4.2.1.122, 4.2.1.20 | Actinomyces_oris_T14V__.RAST.CDS.2574 and Actinomyces_oris_T14V__.RAST.CDS.2575 | -
anthranilate synthase 2 | chorismate + Ammonium => anthranilate + Water + proton + Pyruvate | cytosol | 4.1.3.27 | Actinomyces_oris_T14V__.RAST.CDS.2571 and Actinomyces_oris_T14V__.RAST.CDS.2572 | -

Subsystem: Tryptophan metabolism